Menaquinone biosynthesis in Granulosicoccus antarcticus IMCC3135

Class: Quinol/quinone metabolism. Proteins placed by automatic annotation (unreviewed entries).

Sub-pathway: menaquinol from 1,4-dihydroxy-2-naphthoate
Step 2 of 2: demethylmenaquinone methyltransferase (EC 2.1.1.163); 2-methoxy-6-polyprenyl-1,4-benzoquinol methylase (EC 2.1.1.201). Genes: ubiE_1 (IMCC3135_00105, A0A2Z2NFZ4)
  a 2-demethylmenaquinol + S-adenosyl-L-methionine = a menaquinol + S-adenosyl-L-homocysteine + H(+) [RHEA:42640]
  a 2-methoxy-6-(all-trans-polyprenyl)benzene-1,4-diol + S-adenosyl-L-methionine = a 5-methoxy-2-methyl-3-(all-trans-polyprenyl)benzene-1,4-diol + S-adenosyl-L-homocysteine + H(+) [RHEA:28286]

Not placed at a step:
Other members. Genes: menA (IMCC3135_15025, A0A2Z2NPA1), menC (IMCC3135_27545, A0A2Z2NWE8)
